# Sphingolipid metabolism - Microlunatus elymi
KEGG pathway mik00600
Organism: Microlunatus elymi (Prokaryotes > Bacteria > Actinomycetota > Microlunatus)
Genes are placed on KEGG's reference pathway by orthology. The organism may not use every step.
Only part of this genome's gene assignments is listed here.
Class: Metabolism > Lipid metabolism

Reactions:
  Lactosylceramide => Glucosylceramide. Lactosylceramide + H2O <=> Glucosylceramide + D-Galactose (R03355, EC 3.2.1.23). Catalysed by beta-galactosidase: FOE78_08610, FOE78_15255, FOE78_20530.
